Ribosome 50S subunit in Rhodothermaceae bacterium RA

Genome GCA_001518995.2 (Other_Bacteria); 33 of 33 orthologous groups present.

- RplA, Ribosomal protein L1 (COG0081): AWN76_005945 (ARA92754.1, 236 aa)
- RplB, Ribosomal protein L2 (COG0090): AWN76_000465 (ARA91789.1, 275 aa)
- RplC, Ribosomal protein L3 (COG0087): AWN76_000450 (ARA91786.1, 209 aa)
- RplD, Ribosomal protein L4 (COG0088): AWN76_000455 (ARA91787.1, 214 aa)
- RplE, Ribosomal protein L5 (COG0094): AWN76_000510 (ARA91798.1, 189 aa)
- RplF, Ribosomal protein L6P/L9E (COG0097): AWN76_000525 (ARA91800.1, 185 aa)
- RplI, Ribosomal protein L9 (COG0359): AWN76_007200 (ARA92966.1, 151 aa)
- RplJ, Ribosomal protein L10 (COG0244): AWN76_005940 (ARA92753.1, 175 aa)
- RplK, Ribosomal protein L11 (COG0080): AWN76_005950 (ARA92755.1, 146 aa)
- RplL, Ribosomal protein L7/L12 (COG0222): AWN76_005935 (ARA92752.1, 126 aa)
- RplM, Ribosomal protein L13 (COG0102): AWN76_013565 (ARA94080.1, 147 aa)
- RplN, Ribosomal protein L14 (COG0093): AWN76_000500 (ARA91796.1, 122 aa)
- RplO, Ribosomal protein L15 (COG0200): AWN76_000545 (ARA91804.1, 154 aa)
- RplP, Ribosomal protein L16/L10AE (COG0197): AWN76_000485 (ARA91793.1, 147 aa)
- RplQ, Ribosomal protein L17 (COG0203): AWN76_000590 (ARA91813.1, 235 aa)
- RplR, Ribosomal protein L18 (COG0256): AWN76_000530 (ARA91801.1, 120 aa)
- RplS, Ribosomal protein L19 (COG0335): AWN76_000125 (ARA91726.1, 120 aa)
- RplT, Ribosomal protein L20 (COG0292): AWN76_016595 (ARA94612.1, 118 aa)
- RplU, Ribosomal protein L21 (COG0261): AWN76_006250 (ARA92803.1, 124 aa)
- RplV, Ribosomal protein L22 (COG0091): AWN76_000475 (ARA91791.1, 121 aa)
- RplW, Ribosomal protein L23 (COG0089): AWN76_000460 (ARA91788.1, 100 aa)
- RplX, Ribosomal protein L24 (COG0198): AWN76_000505 (ARA91797.1, 117 aa)
- RplY, Ribosomal protein L25 (general stress protein Ctc) (COG1825): AWN76_008640 (ARA93219.1, 205 aa)
- RpmA, Ribosomal protein L27 (COG0211): AWN76_006255 (ARA92804.1, 86 aa)
- RpmB, Ribosomal protein L28 (COG0227): AWN76_012810 (ARA93947.1, 78 aa)
- RpmC, Ribosomal protein L29 (COG0255): AWN76_000490 (ARA91794.1, 67 aa)
- RpmD, Ribosomal protein L30/L7E (COG1841): AWN76_000540 (ARA91803.1, 61 aa)
- RpmE, Ribosomal protein L31 (COG0254): AWN76_010020 (ARA93459.1, 70 aa)
- RpmF, Ribosomal protein L32 (COG0333): AWN76_013535 (ARA94074.1, 63 aa)
- RpmG, Ribosomal protein L33 (COG0267): AWN76_012805 (ARA93946.1, 57 aa)
- RpmH, Ribosomal protein L34 (COG0230): AWN76_012775 (ARA93945.1, 51 aa)
- RpmI, Ribosomal protein L35 (COG0291): AWN76_016590 (ARA94611.1, 64 aa)
- RpmJ, Ribosomal protein L36 (COG0257): AWN76_000565 (ARA91808.1, 38 aa)
